One subsystem of 76258.3 (emmamglass/ProbioticsAndWomensHealth), a genome-scale metabolic model of Vibrio rumoiensis: 4 reactions and 10 genes.
The model file names no subsystems; reactions are grouped by the subsystem or pathway that their identifiers have in BiGG, VMH, KEGG or MetaCyc, so a group may be only a fragment of its pathway.
Gene identifiers with a prefix, such as kro:BVG79_01672, appear to be sequence matches in KEGG and can belong to other species.

- Aldophosphamide + GSH <-> 4-Glutathionyl cyclophosphamide + H2O in the cytosol. 4-Glutathionyl Cyclophosphamide Hydrolase (EC 2.5.1.18), encoded by kro:BVG79_01672 or calt:Cal6303_0328 or bxe:Bxe_B1268 or mrm:A7982_02346 or hoh:Hoch_1299 or sja:SJ2017_2995.
- 2-Phenyl-1,3-propanediol monocarbamate + NAD <-> 3-Carbamoyl-2-phenylpropionaldehyde + NADH + H+ in the cytosol. 2-phenyl-1,3-propanediol monocarbamate:NAD+ oxidoreductase (EC 1.1.1.1), encoded by lros:LROSL1_0550 or fes:HER31_01755 or reh:H16_B1699 or pca:Pcar_2506.
- 4-Hydroxy-5-phenyltetrahydro-1,3-oxazin-2-one + NAD -> 5-Phenyl-1,3-oxazinane-2,4-dione + NADH + H+ in the cytosol. 4-hydroxy-5-phenyltetrahydro-1,3-oxazin-2-one:NAD+ oxidoreductase (EC 1.1.1.1), encoded by lros:LROSL1_0550 or fes:HER31_01755 or reh:H16_B1699 or pca:Pcar_2506.
- NADH + H+ + Aldophosphamide <-> Alcophosphamide + NAD in the cytosol. alcophosphamide:NAD+ oxidoreductase (EC 1.1.1.1), encoded by lros:LROSL1_0550 or fes:HER31_01755 or reh:H16_B1699 or pca:Pcar_2506.

Genes: kro:BVG79_01672, calt:Cal6303_0328, bxe:Bxe_B1268, mrm:A7982_02346, hoh:Hoch_1299, sja:SJ2017_2995, lros:LROSL1_0550, fes:HER31_01755, reh:H16_B1699, pca:Pcar_2506

Subsystem: Drug metabolism - cytochrome P450